# RNA processing > mRNA silencing > miRNA pathway > miRNA uridylation and cytidylation > uridylyltransferase (HESO1)

Organism: Ananas comosus
Source: MapMan bin assignment (PLAZA 5.0)

Genes assigned to this bin (1):
- Aco000497

Identifier: 16.9.2.9.1
Parent bin: RNA processing > mRNA silencing > miRNA pathway > miRNA uridylation and cytidylation
